Pathway: Nucleotide excision repair - Oceanispirochaeta crateris
KEGG pathway ock03420
Organism: Oceanispirochaeta crateris (Prokaryotes > Bacteria > Spirochaetota > Oceanispirochaeta)
Projected from a reference pathway through KEGG orthologs, so not all of it need apply to this organism.
Class: Genetic Information Processing > Replication and repair

Genes
- EXM22_17840: hypothetical protein [K01972; EC 6.5.1.2]
- polA (EXM22_03660): DNA polymerase I [K02335; EC 2.7.7.7]
- EXM22_10835: DNA helicase UvrD [K03657; EC 5.6.2.4]
- uvrA (EXM22_06785): excinuclease ABC subunit UvrA [K03701]
- uvrB (EXM22_06890): excinuclease ABC subunit B [K03702]
- uvrC (EXM22_14070): excinuclease ABC subunit UvrC [K03703]
- mfd (EXM22_05495): transcription-repair coupling factor [K03723; EC 5.6.2.4]
- EXM22_02705: DEAD/DEAH box helicase [K10843; EC 5.6.2.4]
